# Photosynthesis > photophosphorylation > pseudo-cyclic electron flow > flavodiiron protein heterodimer > component FLVb

Organism: Marchantia polymorpha
Source: MapMan bin assignment (PLAZA 5.0)

Genes assigned to this bin (2):
- Mapoly0005s0210
- Mapoly0103s0039

Identifier: 1.1.7.1.2
Parent bin: Photosynthesis > photophosphorylation > pseudo-cyclic electron flow > flavodiiron protein heterodimer
